NAD biosynthesis in Grimontia hollisae FDAARGOS 111

Genome GCF_001558255.2 (Gammaproteobacteria); 7 of 9 orthologous groups present.

- NadB, Aspartate oxidase (COG0029; EC 1.4.3.16): AL542_RS07030 (WP_005501940.1, 537 aa)
- NadA, Quinolinate synthase (COG0379; EC 2.5.1.72): AL542_RS03935 (WP_040529107.1, 353 aa)
- NadC, Nicotinate-nucleotide pyrophosphorylase (COG0157; EC 2.4.2.19): AL542_RS07465 (WP_005502097.1, 301 aa)
- PncB, Nicotinate phosphoribosyltransferase (COG1488; EC 6.3.4.21): AL542_RS17230 (WP_040529264.1, 386 aa)
- NadD, Nicotinate mononucleotide adenylyltransferase (COG1057; EC 2.7.7.18): AL542_RS02145 (WP_005502497.1, 182 aa)
- NadE, NAD+ synthase (COG0171; EC 6.3.1.5): AL542_RS02150 (WP_005502496.1, 278 aa)
- PncC, Nicotinamide mononucleotide deamidase (COG1546; EC 3.5.1.42): AL542_RS06830 (WP_040528146.1, 165 aa)
Not found in this genome: NadR (COG1056), NadR3 (COG3172)
